A KEGG organism pathway
Organism: Temnothorax longispinosus (Eukaryotes > Animals > Insects > Hymenoptera)
The steps and any description are KEGG's general ones. This genome's genes are matched to them by orthology.
Only part of this genome's gene assignments is listed here.

Reactions:
Lc3Cer => Lc4Cer. UDP-D-galactose + Lc3Cer <=> UDP + Lc4Cer (R06006, EC 2.4.1.86). Catalysed by beta-1,3-galactosyltransferase 1: 139812977.
Lc4Cer => IV2Fuc-Lc4Cer. GDP-L-fucose + Lc4Cer <=> GDP + IV2Fuc-Lc4Cer (R06156, EC 2.4.1.69). Catalysed by galactoside 2-L-fucosyltransferase 1/2: 139825240.
(Gal)3 (Glc)1 (GlcNAc)1 (Cer)1 => Type IB glycolipid. GDP-L-fucose + G00038 <=> GDP + Type IB glycolipid (R06170, EC 2.4.1.69). Catalysed by galactoside 2-L-fucosyltransferase 1/2: 139825240.
nLc6Cer => VI2Fuc-nLc6. GDP-L-fucose + nLc6Cer <=> GDP + VI2Fuc-nLc6 (R06035, EC 2.4.1.69). Catalysed by galactoside 2-L-fucosyltransferase 1/2: 139825240.
IV3Gala-nLc4-Cer => Type II B antigen. GDP-L-fucose + IV3Gala-nLc4-Cer <=> GDP + Type II B antigen (R06027, EC 2.4.1.-). Catalysed by galactoside 2-L-fucosyltransferase 1/2: 139825240.
Paragloboside => IV2Fuc-nLc4Cer. GDP-L-fucose + Paragloboside <=> GDP + IV2Fuc-nLc4Cer (R06024, EC 2.4.1.69). Catalysed by galactoside 2-L-fucosyltransferase 1/2: 139825240.
Paragloboside => IV4Gala-nLc4-Cer. UDP-D-galactose + Paragloboside <=> UDP + IV4Gala-nLc4-Cer (R11375, EC 2.4.1.228). Catalysed by lactosylceramide 4-alpha-galactosyltransferase: 139816246.
Gal-TypeIIA glycolipid => Type IIIH glycolipid. GDP-L-fucose + Gal-TypeIIA glycolipid <=> GDP + Type IIIH glycolipid (R06031, EC 2.4.1.69). Catalysed by galactoside 2-L-fucosyltransferase 1/2: 139825240.
(Gal)4 (GalNAc)1 (Glc)1 (GlcNAc)2 (LFuc)1 (Cer)1 => (Gal)4 (GalNAc)1 (Glc)1 (GlcNAc)2 (LFuc)2 (Cer)1. GDP-L-fucose + G00073 <=> GDP + G00074 (R06041, EC 2.4.1.69). Catalysed by galactoside 2-L-fucosyltransferase 1/2: 139825240.
GDP-L-fucose + iso-nLc8Cer <=> GDP + Monofucosyllactoisooctaosylceramide (R06085, EC 2.4.1.69). Catalysed by galactoside 2-L-fucosyltransferase 1/2: 139825240.
GDP-L-fucose + Monofucosyllactoisooctaosylceramide <=> GDP + G00079 (R06086, EC 2.4.1.69). Catalysed by galactoside 2-L-fucosyltransferase 1/2: 139825240.
GDP-L-fucose + iso-nLc8Cer <=> GDP + Monofucosyllactoisooctaosylceramide (R06089, EC 2.4.1.69). Catalysed by galactoside 2-L-fucosyltransferase 1/2: 139825240.
GDP-L-fucose + Monofucosyllactoisooctaosylceramide <=> GDP + G00079 (R06090, EC 2.4.1.69). Catalysed by galactoside 2-L-fucosyltransferase 1/2: 139825240.

Name of this pathway: Glycosphingolipid biosynthesis - lacto and neolacto series - Temnothorax longispinosus
KEGG pathway tln00601
Class: Metabolism > Glycan biosynthesis and metabolism
